Putrescine biosynthesis I

Organism: Vigna unguiculata
Source: Plant Reactome R-VUN-1119447; GO: obsolete putrescine biosynthetic process from arginine (GO:0033388)

Inferred computationally, by protein orthology, from the curated rice pathway; names of forms and residue numbers follow that pathway's proteins.

Parent pathway: Amine and polyamine biosynthesis

Steps:

Step 1. Arginine decarboxylase
Equation: L-Arg => CO2 + AGM
Takes place in: cytosol
Catalyst: Vigun09g270300.v1.2, arginine decarboxylase activity (EC 4.1.1.19)
Where:
  L-Arg = L-argininium(1+)
  AGM = agmatinium(2+)
Leads on, in another pathway, to: Agmatine deiminase (in Putrescine biosynthesis II)

Members (1): Vigun09g270300.v1.2